# RNA biosynthesis > transcriptional regulation > transcription factor (EIL)

Organism: Beta vulgaris
Source: MapMan bin assignment (PLAZA 5.0)

Genes assigned to this bin (4):
EL10Ac4g08800, EL10Ac4g10373, EL10Ac8g18421, EL10Ac9g22359

Identifier: 15.5.11
Parent bin: RNA biosynthesis > transcriptional regulation
